# Protein homeostasis > ubiquitin-proteasome system > membrane-associated protein degradation > lipid droplet-associated protein degradation (LDAD) > substrate-to-CDC48 bridging factor (PUX10)

Organism: Sorghum bicolor
Source: MapMan bin assignment (PLAZA 5.0)

Genes assigned to this bin (1):
- LOC8064442 (plant UBX domain-containing protein 10)

Identifier: 19.2.4.4.1
Parent bin: Protein homeostasis > ubiquitin-proteasome system > membrane-associated protein degradation > lipid droplet-associated protein degradation (LDAD)
